WDR48: predicted functional interactions
Reactome functional interaction network. Organism: Homo sapiens.

- WDR48 has a predicted functional interaction (classifier score) with NFATC2 (0.89), USP46 (0.94).